L-alanine degradation via dehydrogenase pathway in Oceanobacillus picturae

Class: Amino-acid degradation. Proteins placed by automatic annotation (unreviewed entries).

Sub-pathway: NH(3) and pyruvate from L-alanine
Step 1 of 1: alanine dehydrogenase (EC 1.4.1.1). Genes: ald (BN988_00052, W9AFE9)
  L-alanine + NAD(+) + H2O = pyruvate + NH4(+) + NADH + H(+) [RHEA:18405]
